TRNA-queuosine biosynthesis in Poseidonibacter parvus

Class: tRNA modification. Proteins placed by automatic annotation (unreviewed entries).

Member: preQ1 synthase (EC 1.7.1.13). Genes: queF (LPB137_00030, A0A1P8KQR6)
  7-aminomethyl-7-carbaguanine + 2 NADP(+) = 7-cyano-7-carbaguanine + 2 NADPH + 3 H(+) [RHEA:13409]
Member: tRNA-guanosine(34) preQ1 transglycosylase (EC 2.4.2.29). Genes: tgt (LPB137_12540, A0A1P8KQ35)
  7-aminomethyl-7-carbaguanine + guanosine(34) in tRNA = 7-aminomethyl-7-carbaguanosine(34) in tRNA + guanine [RHEA:24104]
Member: S-adenosylmethionine:tRNA ribosyltransferase-isomerase (EC 2.4.99.17). Genes: queA (LPB137_08215, A0A1P8KMQ8)
  7-aminomethyl-7-carbaguanosine(34) in tRNA + S-adenosyl-L-methionine = epoxyqueuosine(34) in tRNA + adenine + L-methionine + 2 H(+) [RHEA:32155]
Member: epoxyqueuosine reductase (EC 1.17.99.6). Genes: queH (LPB137_13515, A0A1P8KQG7)
  epoxyqueuosine(34) in tRNA + AH2 = queuosine(34) in tRNA + A + H2O [RHEA:32159]
